Organism: Cerasicoccus arenae. Proteins placed by automatic annotation (unreviewed entries).

Sub-pathway: heme O from protoheme
Step 1 of 1: heme o synthase (EC 2.5.1.141). Genes: ctaB (GCM10007047_08990, A0A8J3GC36)
  heme b + (2E,6E)-farnesyl diphosphate + H2O = Fe(II)-heme o + diphosphate [RHEA:28070]

Pathway: heme O biosynthesis (porphyrin-containing compound metabolism) in Cerasicoccus arenae.
